MapMan bin: Lipid metabolism > fatty acid biosynthesis > acetyl-CoA carboxylation > polymeric acetyl-CoA carboxylase complex > BC-BCCP-BADC subcomplex > biotin carboxylase subunit (BC)
Species: Aquilegia oxysepala
Database: MapMan bin assignment (PLAZA 5.0)
Identifier: 5.1.3.2.3.1
Parent bin: Lipid metabolism > fatty acid biosynthesis > acetyl-CoA carboxylation > polymeric acetyl-CoA carboxylase complex > BC-BCCP-BADC subcomplex

Genes assigned to this bin (1):
- Aqoxy7G02663
